AGORA2 Oxalobacter formigenes OXCC13: Exchange/demand reaction
Organism: Oxalobacter formigenes OXCC13
90 reactions and 108 genes.
Reactions are grouped by the subsystem they have in other AGORA2 strains.

1. Demand for ATP, Cytosolic (DM_atp_c_)
   ATP + H2O → ADP + H+ + phosphate  (cytoplasm)

2. DNA replication (dreplication)
   → DNA replication  (cytoplasm)
   Genes: (556269.4.peg.1126 and 556269.4.peg.1370 and 556269.4.peg.1372 and 556269.4.peg.1388 and 556269.4.peg.1431 and 556269.4.peg.1472 and 556269.4.peg.2153 and 556269.4.peg.2156 and 556269.4.peg.2348 and 556269.4.peg.307 and 556269.4.peg.308 and 556269.4.peg.352 and 556269.4.peg.411 and 556269.4.peg.496 and 556269.4.peg.640 and 556269.4.peg.712 and 556269.4.peg.715 and 556269.4.peg.763 and 556269.4.peg.79 and 556269.4.peg.941 and 556269.4.peg.942 and 556269.4.peg.943) or (556269.4.peg.1126 and 556269.4.peg.1370 and 556269.4.peg.1372 and 556269.4.peg.1388 and 556269.4.peg.1431 and 556269.4.peg.2153 and 556269.4.peg.2156 and 556269.4.peg.2348 and 556269.4.peg.307 and 556269.4.peg.308 and 556269.4.peg.352 and 556269.4.peg.411 and 556269.4.peg.496 and 556269.4.peg.712 and 556269.4.peg.715 and 556269.4.peg.763 and 556269.4.peg.79 and 556269.4.peg.941 and 556269.4.peg.942 and 556269.4.peg.943)

3. Protein biosynthesis (pbiosynthesis)
   → Protein biosynthesis  (cytoplasm)
   Genes: (556269.4.peg.1108 and 556269.4.peg.1128 and 556269.4.peg.1145 and 556269.4.peg.1146 and 556269.4.peg.1147 and 556269.4.peg.1151 and 556269.4.peg.1152 and 556269.4.peg.1156 and 556269.4.peg.1157 and 556269.4.peg.1158 and 556269.4.peg.1159 and 556269.4.peg.1160 and 556269.4.peg.1161 and 556269.4.peg.1162 and 556269.4.peg.1163 and 556269.4.peg.1164 and 556269.4.peg.1165 and 556269.4.peg.1166 and 556269.4.peg.1167 and 556269.4.peg.1168 and 556269.4.peg.1169 and 556269.4.peg.1170 and 556269.4.peg.1171 and 556269.4.peg.1172 and 556269.4.peg.1173 and 556269.4.peg.1174 and 556269.4.peg.1175 and 556269.4.peg.1176 and 556269.4.peg.1179 and 556269.4.peg.1180 and 556269.4.peg.1181 and 556269.4.peg.1182 and 556269.4.peg.1184 and 556269.4.peg.1261 and 556269.4.peg.1280 and 556269.4.peg.1283 and 556269.4.peg.1308 and 556269.4.peg.1310 and 556269.4.peg.1311 and 556269.4.peg.1313 and 556269.4.peg.1314 and 556269.4.peg.1340 and 556269.4.peg.1359 and 556269.4.peg.1420 and 556269.4.peg.1442 and 556269.4.peg.147 and 556269.4.peg.149 and 556269.4.peg.150 and 556269.4.peg.231 and 556269.4.peg.2463 and 556269.4.peg.2464 and 556269.4.peg.249 and 556269.4.peg.254 and 556269.4.peg.322 and 556269.4.peg.323 and 556269.4.peg.345 and 556269.4.peg.349 and 556269.4.peg.398 and 556269.4.peg.399 and 556269.4.peg.400 and 556269.4.peg.413 and 556269.4.peg.42 and 556269.4.peg.43 and 556269.4.peg.50 and 556269.4.peg.546 and 556269.4.peg.559 and 556269.4.peg.586 and 556269.4.peg.589 and 556269.4.peg.655 and 556269.4.peg.656 and 556269.4.peg.661 and 556269.4.peg.708 and 556269.4.peg.733 and 556269.4.peg.770 and 556269.4.peg.939 and 556269.4.peg.997) or (556269.4.peg.1108 and 556269.4.peg.1128 and 556269.4.peg.1145 and 556269.4.peg.1146 and 556269.4.peg.1147 and 556269.4.peg.1151 and 556269.4.peg.1152 and 556269.4.peg.1156 and 556269.4.peg.1157 and 556269.4.peg.1158 and 556269.4.peg.1159 and 556269.4.peg.1160 and 556269.4.peg.1161 and 556269.4.peg.1162 and 556269.4.peg.1163 and 556269.4.peg.1164 and 556269.4.peg.1165 and 556269.4.peg.1166 and 556269.4.peg.1167 and 556269.4.peg.1168 and 556269.4.peg.1169 and 556269.4.peg.1170 and 556269.4.peg.1171 and 556269.4.peg.1172 and 556269.4.peg.1173 and 556269.4.peg.1174 and 556269.4.peg.1175 and 556269.4.peg.1176 and 556269.4.peg.1179 and 556269.4.peg.1180 and 556269.4.peg.1181 and 556269.4.peg.1182 and 556269.4.peg.1184 and 556269.4.peg.1261 and 556269.4.peg.1280 and 556269.4.peg.1283 and 556269.4.peg.1308 and 556269.4.peg.1310 and 556269.4.peg.1311 and 556269.4.peg.1313 and 556269.4.peg.1314 and 556269.4.peg.1340 and 556269.4.peg.1359 and 556269.4.peg.1420 and 556269.4.peg.1442 and 556269.4.peg.147 and 556269.4.peg.149 and 556269.4.peg.150 and 556269.4.peg.231 and 556269.4.peg.2463 and 556269.4.peg.2464 and 556269.4.peg.249 and 556269.4.peg.254 and 556269.4.peg.322 and 556269.4.peg.323 and 556269.4.peg.345 and 556269.4.peg.349 and 556269.4.peg.398 and 556269.4.peg.399 and 556269.4.peg.400 and 556269.4.peg.413 and 556269.4.peg.42 and 556269.4.peg.43 and 556269.4.peg.50 and 556269.4.peg.546 and 556269.4.peg.559 and 556269.4.peg.586 and 556269.4.peg.589 and 556269.4.peg.655 and 556269.4.peg.656 and 556269.4.peg.661 and 556269.4.peg.708 and 556269.4.peg.770 and 556269.4.peg.867 and 556269.4.peg.939 and 556269.4.peg.997)

4. RNA transcription (rtranscription)
   → RNA transcription  (cytoplasm)
   Genes: 556269.4.peg.1068 and 556269.4.peg.1148 and 556269.4.peg.1149 and 556269.4.peg.1183 and 556269.4.peg.1219 and 556269.4.peg.303 and 556269.4.peg.410 and 556269.4.peg.431 and 556269.4.peg.587

Boundary reactions, cytoplasm, leaves the system: S-Adenosyl-4-methylthio-2-oxobutanoate; Sodium; Biotin; 5-Deoxyadenosine; KDO(2)-lipid IV(A) with laurate; [ThiS protein].

Boundary reactions, extracellular, both ways: 5-Fluorouracil; 7-Aminoclonazepam; Acetate; Adenosylcobalamin; D-alanine; L-alanine; L-alanyl-L-aspartate; L-alanyl-L-glutamine; L-alanyl-L-glutamate; L-alanylglycine; L-alanyl-L-histidine; L-alanyl-L-leucine; L-alanyl-L-threonine; 7-Amino Nitrozepam; L-arginine; L-asparagine; calcium(2+); Cob(I)alamin; Cob(II)alamin; Cadmium; L-cysteinylglycine; Chloramphenicol; Chloride; Carbon dioxide; Co2+; chromate; Cu2+; Clonazepam; 5,6-Dihydro-5-fluorouracil; Fe2+; Fe3+; Formate; Glycine; Glycyl-L-asparagine; Glycyl-L-aspartate; Gly-Cys; Glycyl-L-glutamine; Glycyl-L-glutamate; Glycylleucine; Glycyl-L-methionine; Glycylphenylalanine; Glycylproline; Glycyl-L-tyrosine; proton; Water; Hg2+; Indole; potassium; methanol; L-methionine; L-methionyl-L-alanine; magnesium; Mn2+; Sodium; Nicotinate; Nitrosochloramphenicol; Ammonium; Nitrate; Nitrazepam, Benzalin, Neozepam; O2; Ornithine; oxalate(2-); Lead; L-phenylalanine; hydrogenphosphate; Pimelate; (R)-Pantothenate; Diphosphate; L-proline; Pyridoxal; D-serine; L-serine; sulfate; Taurine; Urea; aldehydo-D-xylose; Zinc.

Boundary reactions, cytoplasm, both ways: Produced biomass; Sulfur; Thiocarboxy-[ThiS protein].